A KEGG organism pathway
Organism: Macrobrachium rosenbergii (giant freshwater prawn) (Eukaryotes > Animals > other Arthropods > Crustaceans)
The steps and any description are KEGG's general ones. This genome's genes are matched to them by orthology.
Only part of this genome's gene assignments is listed here.

Reaction sequence 1
1. 1-Phosphatidyl-D-myo-inositol => 1-Phosphatidyl-1D-myo-inositol 4-phosphate. ATP + 1-Phosphatidyl-D-myo-inositol <=> ADP + 1-Phosphatidyl-1D-myo-inositol 4-phosphate (R03361, EC 2.7.1.67). Catalysed by phosphatidylinositol 4-kinase A: Pi4KIIIalpha (136844902); phosphatidylinositol 4-kinase type 2: Pi4KIIalpha (136830344); phosphatidylinositol 4-kinase B: fwd (136834560).
2. 1-Phosphatidyl-1D-myo-inositol 4-phosphate => 1-Phosphatidyl-D-myo-inositol 4,5-bisphosphate. ATP + 1-Phosphatidyl-1D-myo-inositol 4-phosphate <=> ADP + 1-Phosphatidyl-D-myo-inositol 4,5-bisphosphate (R03469, EC 2.7.1.68). Catalysed by 1-phosphatidylinositol-4-phosphate 5-kinase: 136843439.
3. 1-Phosphatidyl-D-myo-inositol 4,5-bisphosphate => D-myo-Inositol 1,4,5-trisphosphate. 1-Phosphatidyl-D-myo-inositol 4,5-bisphosphate + H2O <=> D-myo-Inositol 1,4,5-trisphosphate + 1,2-Diacyl-sn-glycerol (R03435, EC 3.1.4.11). Catalysed by phosphatidylinositol phospholipase C, gamma-1: sl (136832378); phosphatidylinositol phospholipase C, delta: 136837145; phosphatidylinositol phospholipase C, beta: norpA (136850580), 136854573.
4. D-myo-Inositol 1,4,5-trisphosphate => 1D-myo-Inositol 1,3,4,5-tetrakisphosphate. ATP + D-myo-Inositol 1,4,5-trisphosphate <=> ADP + 1D-myo-Inositol 1,3,4,5-tetrakisphosphate (R03433, EC 2.7.1.127). Catalysed by 1D-myo-inositol-triphosphate 3-kinase: 136855938, IP3K1 (136856372).

Reaction sequence 2 (genes listed for only part of it)
1. 1D-myo-Inositol 1,3,4,5-tetrakisphosphate => 1D-myo-Inositol 1,3,4-trisphosphate. 1D-myo-Inositol 1,3,4,5-tetrakisphosphate + H2O <=> 1D-myo-Inositol 1,3,4-trisphosphate + Orthophosphate (R03430, EC 3.1.3.56). Catalysed by inositol polyphosphate 5-phosphatase INPP5A: 5PtaseI (136829477); inositol polyphosphate 5-phosphatase INPP5J/K: 136853522.
2. 1D-myo-Inositol 1,3,4-trisphosphate => D-myo-Inositol 3,4-bisphosphate. 1D-myo-Inositol 1,3,4-trisphosphate + H2O <=> D-myo-Inositol 3,4-bisphosphate + Orthophosphate (R03427, EC 3.1.3.57). Catalysed by inositol polyphosphate 1-phosphatase: Ipp (136838518).
3. D-myo-Inositol 3,4-bisphosphate => 1D-myo-Inositol 3-phosphate. Reaction R04372.
4. 1D-myo-Inositol 3-phosphate => myo-Inositol. 1D-myo-Inositol 3-phosphate + H2O <=> myo-Inositol + Orthophosphate (R01187, EC 3.1.3.25). Catalysed by myo-inositol-1(or 4)-monophosphatase: 136837011.

Reaction sequence 3 (genes listed for only part of it)
1. 1D-myo-Inositol 1,3,4-trisphosphate => 1D-myo-Inositol 1,3,4,6-tetrakisphosphate. ATP + 1D-myo-Inositol 1,3,4-trisphosphate <=> ADP + 1D-myo-Inositol 1,3,4,6-tetrakisphosphate (R03429, EC 2.7.1.159). Catalysed by inositol-1,3,4-trisphosphate 5/6-kinase / inositol-tetrakisphosphate 1-kinase: 136855906.
2. 1D-myo-Inositol 1,3,4,6-tetrakisphosphate => 1D-myo-Inositol 1,3,4,5,6-pentakisphosphate. ATP + 1D-myo-Inositol 1,3,4,6-tetrakisphosphate <=> ADP + 1D-myo-Inositol 1,3,4,5,6-pentakisphosphate (R03478, EC 2.7.1.140). Catalysed by inositol-polyphosphate multikinase: Ipk2 (136851299).
3. 1D-myo-Inositol 1,3,4,5,6-pentakisphosphate => Phytic acid. Reaction R05202.

Further reactions
  1-Phosphatidyl-D-myo-inositol => Inositol 1-phosphate. 1-Phosphatidyl-D-myo-inositol + H2O <=> Inositol 1-phosphate + 1,2-Diacyl-sn-glycerol (R03332, EC 3.1.4.11). Catalysed by phosphatidylinositol phospholipase C, gamma-1: sl; phosphatidylinositol phospholipase C, delta: 136837145; phosphatidylinositol phospholipase C, beta: norpA, 136854573.
  Inositol 1-phosphate => myo-Inositol. Inositol 1-phosphate + H2O <=> myo-Inositol + Orthophosphate (R01185, EC 3.1.3.25). Catalysed by myo-inositol-1(or 4)-monophosphatase: 136837011.
  myo-Inositol <=> 2,4,6/3,5-Pentahydroxycyclohexanone. myo-Inositol + NAD+ <=> 2,4,6/3,5-Pentahydroxycyclohexanone + NADH + H+ (R01183, EC 1.1.1.18). Catalysed by myo-inositol 2-dehydrogenase / D-chiro-inositol 1-dehydrogenase: 136829332.
  3-Oxopropanoate => Acetyl-CoA. 3-Oxopropanoate + CoA + NAD+ <=> Acetyl-CoA + CO2 + NADH + H+ (R00705, EC 1.2.1.18, 1.2.1.27). Catalysed by malonate-semialdehyde dehydrogenase (acetylating) / methylmalonate-semialdehyde dehydrogenase: 136836710.
  3-Oxopropanoate => Acetyl-CoA. 3-Oxopropanoate + CoA + NADP+ <=> Acetyl-CoA + CO2 + NADPH + H+ (R00706, EC 1.2.1.18). Catalysed by malonate-semialdehyde dehydrogenase (acetylating) / methylmalonate-semialdehyde dehydrogenase: 136836710.
  Glycerone phosphate => D-Glyceraldehyde 3-phosphate. D-Glyceraldehyde 3-phosphate <=> Glycerone phosphate (R01015, EC 5.3.1.1). Catalysed by triosephosphate isomerase (TIM): 136832817, 136832818, 136835591, 136840066.
  myo-Inositol => D-Glucuronate. myo-Inositol + Oxygen <=> D-Glucuronate + H2O (R01184, EC 1.13.99.1). Catalysed by inositol oxygenase: Miox (136829366).
  myo-Inositol => 1-Phosphatidyl-D-myo-inositol. CDP-diacylglycerol + myo-Inositol <=> CMP + 1-Phosphatidyl-D-myo-inositol (R01802, EC 2.7.8.11). Catalysed by CDP-diacylglycerol--inositol 3-phosphatidyltransferase: Pis (136846635).
  1-Phosphatidyl-D-myo-inositol => 1-Phosphatidyl-1D-myo-inositol 3-phosphate. ATP + 1-Phosphatidyl-D-myo-inositol <=> ADP + 1-Phosphatidyl-1D-myo-inositol 3-phosphate (R03362, EC 2.7.1.137, 2.7.1.154). Catalysed by phosphatidylinositol 3-kinase: Pi3K59F (136849087); phosphatidylinositol-4-phosphate 3-kinase: Pi3K68D (136855116).
  1-Phosphatidyl-1D-myo-inositol 3-phosphate => 1-Phosphatidyl-D-myo-inositol. 1-Phosphatidyl-1D-myo-inositol 3-phosphate + H2O <=> 1-Phosphatidyl-D-myo-inositol + Orthophosphate (R03363, EC 3.1.3.67). Catalysed by phosphatidylinositol-3,4,5-trisphosphate 3-phosphatase and dual-specificity protein phosphatase PTEN: 136853602.
  Phosphatidylinositol-3,4,5-trisphosphate => 1-Phosphatidyl-D-myo-inositol 4,5-bisphosphate. Phosphatidylinositol-3,4,5-trisphosphate + H2O <=> 1-Phosphatidyl-D-myo-inositol 4,5-bisphosphate + Orthophosphate (R04513, EC 3.1.3.67). Catalysed by phosphatidylinositol-3,4,5-trisphosphate 3-phosphatase and dual-specificity protein phosphatase PTEN: 136853602.
  1-Phosphatidyl-D-myo-inositol 4,5-bisphosphate => 1-Phosphatidyl-1D-myo-inositol 4-phosphate. 1-Phosphatidyl-D-myo-inositol 4,5-bisphosphate + H2O <=> 1-Phosphatidyl-1D-myo-inositol 4-phosphate + Orthophosphate (R04404, EC 3.1.3.36). Catalysed by inositol polyphosphate 5-phosphatase INPP5B/F: Ocrl (136830816); inositol polyphosphate 5-phosphatase INPP5E: INPP5E (136826846); synaptojanin: Synj (136855481).
  1-Phosphatidyl-1D-myo-inositol 4-phosphate => 1-Phosphatidyl-1D-myo-inositol 3,4-bisphosphate. ATP + 1-Phosphatidyl-1D-myo-inositol 4-phosphate <=> ADP + 1-Phosphatidyl-1D-myo-inositol 3,4-bisphosphate (R05795, EC 2.7.1.154). Catalysed by phosphatidylinositol-4-phosphate 3-kinase: Pi3K68D.
  1-Phosphatidyl-1D-myo-inositol 3-phosphate => 1-Phosphatidyl-1D-myo-inositol 3,5-bisphosphate. ATP + 1-Phosphatidyl-1D-myo-inositol 3-phosphate <=> ADP + 1-Phosphatidyl-1D-myo-inositol 3,5-bisphosphate (R05802, EC 2.7.1.150). Catalysed by 1-phosphatidylinositol-3-phosphate 5-kinase: fab1 (136841769).
  1-Phosphatidyl-1D-myo-inositol 3,5-bisphosphate => 1-Phosphatidyl-1D-myo-inositol 5-phosphate. 1-Phosphatidyl-1D-myo-inositol 3,5-bisphosphate + H2O <=> 1-Phosphatidyl-1D-myo-inositol 5-phosphate + Orthophosphate (R10928, EC 3.1.3.95). Catalysed by myotubularin-related protein 1/2: mtm (136854972); myotubularin-related protein 3/4: 136853375; myotubularin-related protein 6/7/8: Mtmr6 (136845256); myotubularin-related protein 14: EDTP (136852007).
  1-Phosphatidyl-1D-myo-inositol 5-phosphate => 1-Phosphatidyl-D-myo-inositol 4,5-bisphosphate. ATP + 1-Phosphatidyl-1D-myo-inositol 5-phosphate <=> ADP + 1-Phosphatidyl-D-myo-inositol 4,5-bisphosphate (R05803, EC 2.7.1.149). Catalysed by 1-phosphatidylinositol-5-phosphate 4-kinase: PIP4K (136848255).
  1-Phosphatidyl-D-myo-inositol 4,5-bisphosphate => Phosphatidylinositol-3,4,5-trisphosphate. ATP + 1-Phosphatidyl-D-myo-inositol 4,5-bisphosphate <=> ADP + Phosphatidylinositol-3,4,5-trisphosphate (R04545, EC 2.7.1.153). Catalysed by phosphatidylinositol-4,5-bisphosphate 3-kinase catalytic subunit alpha/beta/delta: 136845874, Pi3K92E (136853536).
  Phosphatidylinositol-3,4,5-trisphosphate => 1-Phosphatidyl-1D-myo-inositol 3,4-bisphosphate. Phosphatidylinositol-3,4,5-trisphosphate + H2O <=> 1-Phosphatidyl-1D-myo-inositol 3,4-bisphosphate + Orthophosphate (R09827, EC 3.1.3.36). Catalysed by inositol polyphosphate 5-phosphatase INPP5B/F: Ocrl; inositol polyphosphate 5-phosphatase INPP5E: INPP5E; synaptojanin: Synj.
  1-Phosphatidyl-1D-myo-inositol 3,5-bisphosphate => 1-Phosphatidyl-1D-myo-inositol 3-phosphate. 1-Phosphatidyl-1D-myo-inositol 3,5-bisphosphate + H2O <=> 1-Phosphatidyl-1D-myo-inositol 3-phosphate + Orthophosphate (R12124, EC 3.1.3.-). Catalysed by phosphatidylinositol 3,5-bisphosphate 5-phosphatase: FIG4 (136835816).
  1-Phosphatidyl-1D-myo-inositol 4-phosphate => 1-Phosphatidyl-D-myo-inositol. 1-Phosphatidyl-1D-myo-inositol 4-phosphate + H2O <=> 1-Phosphatidyl-D-myo-inositol + Orthophosphate (R11680, EC 3.1.3.-). Catalysed by phosphatidylinositol 4-phosphatase: Sac1 (136847440); phosphatidylinositol 4-phosphatase: sp3 (136850531).
  D-myo-Inositol 1,4,5-trisphosphate => 1D-myo-Inositol 1,4-bisphosphate. D-myo-Inositol 1,4,5-trisphosphate + H2O <=> 1D-myo-Inositol 1,4-bisphosphate + Orthophosphate (R03394, EC 3.1.3.56). Catalysed by inositol polyphosphate 5-phosphatase INPP5A: 5PtaseI; inositol polyphosphate 5-phosphatase INPP5J/K: 136853522.
  1D-myo-Inositol 1,4-bisphosphate => myo-Inositol 4-phosphate. 1D-myo-Inositol 1,4-bisphosphate + H2O <=> myo-Inositol 4-phosphate + Orthophosphate (R03393, EC 3.1.3.57). Catalysed by inositol polyphosphate 1-phosphatase: Ipp.
  myo-Inositol 4-phosphate => myo-Inositol. myo-Inositol 4-phosphate + H2O <=> myo-Inositol + Orthophosphate (R01186, EC 3.1.3.25). Catalysed by myo-inositol-1(or 4)-monophosphatase: 136837011.
  D-myo-Inositol 1,4,5-trisphosphate => 1D-myo-Inositol 1,4,5,6-tetrakisphosphate. ATP + D-myo-Inositol 1,4,5-trisphosphate <=> ADP + 1D-myo-Inositol 1,4,5,6-tetrakisphosphate (R05800, EC 2.7.1.151). Catalysed by inositol-polyphosphate multikinase: Ipk2.
  1D-myo-Inositol 1,4,5,6-tetrakisphosphate => 1D-myo-Inositol 1,3,4,5,6-pentakisphosphate. ATP + 1D-myo-Inositol 1,4,5,6-tetrakisphosphate <=> ADP + 1D-myo-Inositol 1,3,4,5,6-pentakisphosphate (R05801, EC 2.7.1.151). Catalysed by inositol-polyphosphate multikinase: Ipk2.
  1D-myo-Inositol 1,3,4,5-tetrakisphosphate => D-myo-Inositol 1,4,5-trisphosphate. 1D-myo-Inositol 1,3,4,5-tetrakisphosphate + H2O <=> D-myo-Inositol 1,4,5-trisphosphate + Orthophosphate (R03434, EC 3.1.3.62). Catalysed by multiple inositol-polyphosphate phosphatase / 2,3-bisphosphoglycerate 3-phosphatase: 136828744, 136850875.
  1D-myo-Inositol 1,3,4-trisphosphate => 1D-myo-Inositol 1,3,4,5-tetrakisphosphate. ATP + 1D-myo-Inositol 1,3,4-trisphosphate <=> ADP + 1D-myo-Inositol 1,3,4,5-tetrakisphosphate (R03428, EC 2.7.1.159). Catalysed by inositol-1,3,4-trisphosphate 5/6-kinase / inositol-tetrakisphosphate 1-kinase: 136855906.
  Phytic acid => 1-Diphosinositol pentakisphosphate. ATP + Phytic acid <=> ADP + 1-Diphosinositol pentakisphosphate (R05799, EC 2.7.4.24). Catalysed by inositol-hexakisphosphate/diphosphoinositol-pentakisphosphate 1-kinase: l(1)G0196 (136850706).
  1-Diphosinositol pentakisphosphate => 1D-myo-Inositol 1,5-bis(diphosphate) 2,3,4,6-tetrakisphosphate. ATP + 1-Diphosinositol pentakisphosphate <=> ADP + 1D-myo-Inositol 1,5-bis(diphosphate) 2,3,4,6-tetrakisphosphate (R10548, EC 2.7.4.21). Catalysed by inositol-hexakisphosphate 5-kinase: Ip6k (136833335).
  Phytic acid => 5-PP-InsP5. ATP + Phytic acid <=> ADP + 5-PP-InsP5 (R09087, EC 2.7.4.21). Catalysed by inositol-hexakisphosphate 5-kinase: Ip6k.
  5-PP-InsP5 => 1D-myo-Inositol 1,5-bis(diphosphate) 2,3,4,6-tetrakisphosphate. ATP + 5-PP-InsP5 <=> ADP + 1D-myo-Inositol 1,5-bis(diphosphate) 2,3,4,6-tetrakisphosphate (R08964, EC 2.7.4.24). Catalysed by inositol-hexakisphosphate/diphosphoinositol-pentakisphosphate 1-kinase: l(1)G0196.
  1D-myo-Inositol 3,4,5,6-tetrakisphosphate <=> 1D-myo-Inositol 1,3,4,5,6-pentakisphosphate. ATP + 1D-myo-Inositol 3,4,5,6-tetrakisphosphate <=> ADP + 1D-myo-Inositol 1,3,4,5,6-pentakisphosphate (R03479, EC 2.7.1.134). Catalysed by inositol-1,3,4-trisphosphate 5/6-kinase / inositol-tetrakisphosphate 1-kinase: 136855906.
  1D-chiro-Inositol <=> 1-Keto-D-chiro-inositol. 1D-chiro-Inositol + NAD+ <=> 1-Keto-D-chiro-inositol + NADH + H+ (R09951, EC 1.1.1.369). Catalysed by myo-inositol 2-dehydrogenase / D-chiro-inositol 1-dehydrogenase: 136829332.

This pathway is Inositol phosphate metabolism - Macrobrachium rosenbergii (giant freshwater prawn).
KEGG pathway mrj00562
Class: Metabolism > Carbohydrate metabolism

Modules complete in this genome
  Inositol phosphate metabolism, PI=> PIP2 => Ins(1,4,5)P3 => Ins(1,3,4,5)P4 (M00130)
